Pathway: Phenylalanine metabolism - Bacteriovorax sp. As-1
KEGG pathway bavx00360
Organism: Bacteriovorax sp. As-1
The steps and any description are KEGG's general ones. This genome's genes are matched to them by orthology.
Only part of this genome's gene assignments is listed here.
Class: Metabolism > Amino acid metabolism

## Reactions
Phenylpyruvate <=> L-Phenylalanine. L-Phenylalanine + 2-Oxoglutarate <=> Phenylpyruvate + L-Glutamate (R00694, EC 2.6.1.9). Catalysed by histidinol-phosphate aminotransferase: hisC (ACN20O_06260).
